TGFBR3 PTM regulation

Organism: Danio rerio
Source: Reactome R-DRE-9839383

Inferred computationally, by protein orthology, from the curated human pathway; names of forms and residue numbers follow that pathway's proteins.

Part of: Signaling by TGFBR3

Evidence (PubMed): 21167215, 15147205, 14672946

Steps in order:

Step 1: TGFBR3 translocation to plasma membrane
Equation: TGFBR3 [cytosol] => tgfbr3 [plasma membrane]
Evidence (PubMed): 11278442
Followed by: step 2
Leads on, in another pathway, to: TGFBR3 degradation (in TGFBR3 regulates TGF-beta signaling); Inhibin-A binding to TGFBR3 (in TGFBR3 regulates activin signaling); TGFB1,TGFB2 bind TGFBR3 (in TGFBR3 regulates TGF-beta signaling); TGFBR3 binding to FGF2 (in TGFBR3 regulates FGF2 signaling)

Step 2: TGFBR3_mem cleavage by MMPs
Equation: tgfbr3 [plasma membrane] => TGFBR3(21-851) [extracellular region] + TGFBR3(784-851) [basolateral plasma membrane]
Enzyme or catalyst: MMP14 (16) [plasma membrane], serine-type endopeptidase activity (EC 3.4.21.-)
Inhibitors (-): Homologues of TIMP1 [extracellular region] | TIMP2 (timp2a) [extracellular region]
Where:
  MMP14 (16) = any of MMP14 (mmp14b), MMP16 (mmp16b)
  Homologues of TIMP1 = any of TIMP1 (timp2b), TIMP1 (timp2a)
Evidence (PubMed): 8106553, 14672946
Followed by: step 3
Leads on, in another pathway, to: TGFBR3(1-783) binds to TGFB1,TGFB2 (in TGFBR3 regulates TGF-beta signaling)

Step 3: TGFBR3(784-851) degradation (degradation)
Equation: TGFBR3(784-851) => (degraded)
Location: basolateral plasma membrane
Enzyme or catalyst: gamma-secretase complex [plasma membrane], endopeptidase activity
Where:
  gamma-secretase complex = complex of NCSTN, PSEN, PSENEN, APH-1
  PSEN = any of PSEN2, PSEN1
  PSEN2 = complex of PSEN2(1-297), PSEN2(298-448)
  PSEN1 = complex of PSEN1(299-467), PSEN1(1-298)
  APH-1 = any of APH1B, APH1A (zgc:114200)
Evidence (PubMed): 21167215

Participating genes (11): aph1b, mmp14b, mmp16b, ncstn, psen1, psen2, psenen, tgfbr3, timp2a, timp2b, zgc:114200